Organism: Motacilla alba. Proteins placed by automatic annotation (unreviewed entries).

Sub-pathway: D-glyceraldehyde 3-phosphate and acetaldehyde from 2-deoxy-alpha-D-ribose 1-phosphate
Step 2 of 2: deoxyribose-phosphate aldolase (EC 4.1.2.4). Genes: Dera (MOTALB_R03875, A0A7K5C732)
  2-deoxy-D-ribose 5-phosphate = D-glyceraldehyde 3-phosphate + acetaldehyde [RHEA:12821]

Pathway: 2-deoxy-D-ribose 1-phosphate degradation (carbohydrate degradation) in Motacilla alba.
